doxorubicin pharmacokinetics pathway
Chinchilla lanigera, Rat Genome Database Pathway Ontology annotations

The pathway of processing - absorption, distribution, metabolism or elimination - of doxorubicin. Doxorubicin is used as a chemotherapeutic agent for the treatment of various cancers. Its use is limited by the serious cardiotoxic side effects it exerts. Genetic variations can result in changes in the availability of the drug.

Identifier: PW:0001565
Parent terms: is a doxorubicin drug pathway
Evidence codes: ISO sequence orthology

Genes annotated directly (10):
- Cbr3 (carbonyl reductase 3): ISO from SMPDB; ISO PMID:19442138
- Ralbp1 (ralA binding protein 1): ISO from SMPDB; ISO PMID:21048526
- Abcg2 (ATP binding cassette subfamily G member 2 (JR blood group)): ISO from SMPDB; ISO PMID:21048526
- Abcc2 (ATP binding cassette subfamily C member 2): ISO from SMPDB; ISO PMID:21048526
- Akr1a1 (aldo-keto reductase family 1 member A1): ISO from SMPDB; ISO PMID:19442138
- Cbr1 (carbonyl reductase 1): ISO from SMPDB; ISO PMID:19442138
- Abcb1 (ATP binding cassette subfamily B member 1): ISO from SMPDB; ISO PMID:21048526
- Nos3 (nitric oxide synthase 3): ISO from SMPDB; ISO PMID:19442138
- Abcc3 (ATP binding cassette subfamily C member 3): ISO PMID:21048526
- Nqo1 (NAD(P)H quinone dehydrogenase 1): ISO from SMPDB; ISO PMID:19442138

Genes annotated directly: ISO from SMPDB (5):
- Por (P450 (cytochrome) oxidoreductase)
- Ndufs7 (NADH:ubiquinone oxidoreductase core subunit S7)
- Ndufs3 (NADH:ubiquinone oxidoreductase core subunit S3)
- Ndufs2 (NADH:ubiquinone oxidoreductase core subunit S2)
- Abcc1 (ATP binding cassette subfamily C member 1 (ABCC1 blood group))
